Monobactam biosynthesis - Parageobacillus toebii NBRC 107807
KEGG pathway ptb00261
Organism: Parageobacillus toebii NBRC 107807 (Prokaryotes > Bacteria > Bacilli > Parageobacillus)
Genes are placed on KEGG's reference pathway by orthology. The organism may not use every step.
Class: Metabolism > Biosynthesis of other secondary metabolites

Monobactams are beta-lactam antibiotics containing a monocyclic beta-lactam nucleus, which is structurally different from penicillin and cephalosporin core structures with another fused ring. This diagram shows biosynthesis of nocardicin A, a naturally occurring monobactam, via the pentapeptide formed by condensation of L-4-hydroxyphenylglycine (L-pHPG), L-arginine and L-serine. Other naturally occurring monobactams are also shown but the biosynthetic pathway is not yet fully characterized. Sulfazecin and other 3-aminomonobactamic acid derivatives are derived from serine or threonine, and tabtoxinine-beta-lactam is a phytotoxin. Aztreonam, a synthetic monobactam originally isolated as SQ 26,180 from Chromobacterium violaceum, is the first clinically used monobactam.

Reactions
- L-Aspartate => 4-Phospho-L-aspartate. ATP + L-Aspartate <=> ADP + 4-Phospho-L-aspartate (R00480, EC 2.7.2.4). Catalysed by aspartate kinase: DER53_00930, DER53_03595, dapG (DER53_10410).
- Sulfate => Adenylyl sulfate. ATP + Sulfate <=> Diphosphate + Adenylyl sulfate (R00529, EC 2.7.7.4). Catalysed by sulfate adenylyltransferase: sat (DER53_06685).
- Pyruvate + L-Aspartate 4-semialdehyde => (2S,4S)-4-Hydroxy-2,3,4,5-tetrahydrodipicolinate. L-Aspartate 4-semialdehyde + Pyruvate <=> (2S,4S)-4-Hydroxy-2,3,4,5-tetrahydrodipicolinate + H2O (R10147, EC 4.3.3.7). Catalysed by 4-hydroxy-tetrahydrodipicolinate synthase: dapA (DER53_10415), hpaI (DER53_14665).
- (2S,4S)-4-Hydroxy-2,3,4,5-tetrahydrodipicolinate => 2,3,4,5-Tetrahydrodipicolinate. 2,3,4,5-Tetrahydrodipicolinate + NAD+ + H2O <=> (2S,4S)-4-Hydroxy-2,3,4,5-tetrahydrodipicolinate + NADH + H+ (R04198, EC 1.17.1.8). Catalysed by 4-hydroxy-tetrahydrodipicolinate reductase: DER53_15460.
- (2S,4S)-4-Hydroxy-2,3,4,5-tetrahydrodipicolinate => 2,3,4,5-Tetrahydrodipicolinate. 2,3,4,5-Tetrahydrodipicolinate + NADP+ + H2O <=> (2S,4S)-4-Hydroxy-2,3,4,5-tetrahydrodipicolinate + NADPH + H+ (R04199, EC 1.17.1.8). Catalysed by 4-hydroxy-tetrahydrodipicolinate reductase: DER53_15460.

Other genes on the map
- asd (DER53_10405): aspartate-semialdehyde dehydrogenase [K00133; EC 1.2.1.11]
